A KEGG organism pathway
Organism: Bombus affinis (rusty patched bumble bee) (Eukaryotes > Animals > Insects > Hymenoptera)
Derived from the reference map by orthology, which does not show that the pathway is active here.

[Reactions]
* L-Cysteine => 3-Sulfino-L-alanine. L-Cysteine + Oxygen <=> 3-Sulfino-L-alanine (R00893, EC 1.13.11.20). Catalysed by cysteine dioxygenase: 126922613.
* L-Cysteate => Taurine. L-Cysteate <=> Taurine + CO2 (R01682, EC 4.1.1.15, 4.1.1.29). Catalysed by glutamate decarboxylase: Gad1 (126922557); sulfinoalanine decarboxylase / aspartate 1-decarboxylase: 126921668, 126924576, black (126925503).
* Taurine => 5-L-Glutamyl-taurine. (5-L-Glutamyl)-peptide + Taurine <=> Peptide + 5-L-Glutamyl-taurine (R01687, EC 2.3.2.2). Catalysed by gamma-glutamyltranspeptidase / glutathione hydrolase / leukotriene-C4 hydrolase: 126916691, 126921823.
* 3-Sulfino-L-alanine => Hypotaurine. 3-Sulfino-L-alanine <=> Hypotaurine + CO2 (R02466, EC 4.1.1.15, 4.1.1.29). Catalysed by glutamate decarboxylase: Gad1; sulfinoalanine decarboxylase / aspartate 1-decarboxylase: 126921668, 126924576, black.
* Cysteamine => Hypotaurine. Cysteamine + Oxygen <=> Hypotaurine (R02467, EC 1.13.11.19). Catalysed by cysteamine dioxygenase: 126915640.

The pathway described above: Taurine and hypotaurine metabolism - Bombus affinis (rusty patched bumble bee)
KEGG pathway baff00430
Class: Metabolism > Metabolism of other amino acids
